A KEGG organism pathway
Organism: Harpegnathos saltator (Jerdon's jumping ant) (Eukaryotes > Animals > Insects > Hymenoptera)
Genes are placed on KEGG's reference pathway by orthology. The organism may not use every step.

Reaction sequence 1
1) Acetyl-[acyl-carrier protein] + Malonyl-[acyl-carrier protein] => Acetoacetyl-[acp]. Acetyl-[acyl-carrier protein] + Malonyl-[acyl-carrier protein] <=> Acetoacetyl-[acp] + CO2 + Acyl-carrier protein (R04355, EC 2.3.1.179, 2.3.1.85). Catalysed by fatty acid synthase, animal type: FASN1 (105185168), 105182544, 105185960, 105186768, 105182083, 105187141, 112588711, 105186441, 105180672, 105191040, 112590570, 105191892, 112590320, 105188623, 112589354, 105187401; 3-oxoacyl-[acyl-carrier-protein] synthase II: 105183612, 112588737, 105183865, 112590376, 112590571, 112590306.
2) Acetoacetyl-[acp] <=> (3R)-3-Hydroxybutanoyl-[acyl-carrier protein]. (3R)-3-Hydroxybutanoyl-[acyl-carrier protein] + NADP+ <=> Acetoacetyl-[acp] + NADPH + H+ (R04533, EC 2.3.1.85). Catalysed by fatty acid synthase, animal type: FASN1, 105182544, 105185960, 105186768, 105182083, 105187141, 112588711, 105186441, 105180672, 105191040, 112590570, 105191892, 112590320, 105188623, 112589354, 105187401.
3) (3R)-3-Hydroxybutanoyl-[acyl-carrier protein] <=> But-2-enoyl-[acyl-carrier protein]. (3R)-3-Hydroxybutanoyl-[acyl-carrier protein] <=> But-2-enoyl-[acyl-carrier protein] + H2O (R04428, EC 2.3.1.85, 4.2.1.-). Catalysed by fatty acid synthase, animal type: FASN1, 105182544, 105185960, 105186768, 105182083, 105187141, 112588711, 105186441, 105180672, 105191040, 112590570, 105191892, 112590320, 105188623, 112589354, 105187401; 3-hydroxyacyl-thioester dehydratase, animal type: 109503685.
4) But-2-enoyl-[acyl-carrier protein] <=> Butyryl-[acp]. Butyryl-[acp] + NADP+ <=> But-2-enoyl-[acyl-carrier protein] + NADPH + H+ (R04430, EC 2.3.1.85, 1.3.1.-). Catalysed by fatty acid synthase, animal type: FASN1, 105182544, 105185960, 105186768, 105182083, 105187141, 112588711, 105186441, 105180672, 105191040, 112590570, 105191892, 112590320, 105188623, 112589354, 105187401; mitochondrial enoyl-[acyl-carrier protein] reductase / trans-2-enoyl-CoA reductase: 105185746.
5) Butyryl-[acp] + Malonyl-[acyl-carrier protein] => 3-Oxohexanoyl-[acp]. Butyryl-[acp] + Malonyl-[acyl-carrier protein] <=> 3-Oxohexanoyl-[acp] + CO2 + Acyl-carrier protein (R04952, EC 2.3.1.179, 2.3.1.85). Catalysed by fatty acid synthase, animal type: FASN1, 105182544, 105185960, 105186768, 105182083, 105187141, 112588711, 105186441, 105180672, 105191040, 112590570, 105191892, 112590320, 105188623, 112589354, 105187401; 3-oxoacyl-[acyl-carrier-protein] synthase II: 105183612, 112588737, 105183865, 112590376, 112590571, 112590306.
6) 3-Oxohexanoyl-[acp] <=> (3R)-3-Hydroxyhexanoyl-[acyl-carrier protein]. (3R)-3-Hydroxyhexanoyl-[acyl-carrier protein] + NADP+ <=> 3-Oxohexanoyl-[acp] + NADPH + H+ (R04953, EC 2.3.1.85). Catalysed by fatty acid synthase, animal type: FASN1, 105182544, 105185960, 105186768, 105182083, 105187141, 112588711, 105186441, 105180672, 105191040, 112590570, 105191892, 112590320, 105188623, 112589354, 105187401.
7) (3R)-3-Hydroxyhexanoyl-[acyl-carrier protein] <=> trans-Hex-2-enoyl-[acp]. (3R)-3-Hydroxyhexanoyl-[acyl-carrier protein] <=> trans-Hex-2-enoyl-[acp] + H2O (R04954, EC 2.3.1.85, 4.2.1.-). Catalysed by fatty acid synthase, animal type: FASN1, 105182544, 105185960, 105186768, 105182083, 105187141, 112588711, 105186441, 105180672, 105191040, 112590570, 105191892, 112590320, 105188623, 112589354, 105187401; 3-hydroxyacyl-thioester dehydratase, animal type: 109503685.
8) trans-Hex-2-enoyl-[acp] <=> Hexanoyl-[acp]. Hexanoyl-[acp] + NADP+ <=> trans-Hex-2-enoyl-[acp] + NADPH + H+ (R04956, EC 2.3.1.85, 1.3.1.-). Catalysed by fatty acid synthase, animal type: FASN1, 105182544, 105185960, 105186768, 105182083, 105187141, 112588711, 105186441, 105180672, 105191040, 112590570, 105191892, 112590320, 105188623, 112589354, 105187401; mitochondrial enoyl-[acyl-carrier protein] reductase / trans-2-enoyl-CoA reductase: 105185746.
9) Hexanoyl-[acp] + Malonyl-[acyl-carrier protein] => 3-Oxooctanoyl-[acp]. Hexanoyl-[acp] + Malonyl-[acyl-carrier protein] <=> 3-Oxooctanoyl-[acp] + CO2 + Acyl-carrier protein (R04957, EC 2.3.1.179, 2.3.1.85). Catalysed by fatty acid synthase, animal type: FASN1, 105182544, 105185960, 105186768, 105182083, 105187141, 112588711, 105186441, 105180672, 105191040, 112590570, 105191892, 112590320, 105188623, 112589354, 105187401; 3-oxoacyl-[acyl-carrier-protein] synthase II: 105183612, 112588737, 105183865, 112590376, 112590571, 112590306.
10) 3-Oxooctanoyl-[acp] <=> (3R)-3-Hydroxyoctanoyl-[acyl-carrier protein]. (3R)-3-Hydroxyoctanoyl-[acyl-carrier protein] + NADP+ <=> 3-Oxooctanoyl-[acp] + NADPH + H+ (R04536, EC 2.3.1.85). Catalysed by fatty acid synthase, animal type: FASN1, 105182544, 105185960, 105186768, 105182083, 105187141, 112588711, 105186441, 105180672, 105191040, 112590570, 105191892, 112590320, 105188623, 112589354, 105187401.
11) (3R)-3-Hydroxyoctanoyl-[acyl-carrier protein] <=> trans-Oct-2-enoyl-[acp]. (3R)-3-Hydroxyoctanoyl-[acyl-carrier protein] <=> trans-Oct-2-enoyl-[acp] + H2O (R04537, EC 2.3.1.85, 4.2.1.-). Catalysed by fatty acid synthase, animal type: FASN1, 105182544, 105185960, 105186768, 105182083, 105187141, 112588711, 105186441, 105180672, 105191040, 112590570, 105191892, 112590320, 105188623, 112589354, 105187401; 3-hydroxyacyl-thioester dehydratase, animal type: 109503685.
12) trans-Oct-2-enoyl-[acp] <=> Octanoyl-[acp]. Octanoyl-[acp] + NADP+ <=> trans-Oct-2-enoyl-[acp] + NADPH + H+ (R04959, EC 2.3.1.85, 1.3.1.-). Catalysed by fatty acid synthase, animal type: FASN1, 105182544, 105185960, 105186768, 105182083, 105187141, 112588711, 105186441, 105180672, 105191040, 112590570, 105191892, 112590320, 105188623, 112589354, 105187401; mitochondrial enoyl-[acyl-carrier protein] reductase / trans-2-enoyl-CoA reductase: 105185746.
13) Octanoyl-[acp] + Malonyl-[acyl-carrier protein] => 3-Oxodecanoyl-[acp]. Octanoyl-[acp] + Malonyl-[acyl-carrier protein] <=> 3-Oxodecanoyl-[acp] + CO2 + Acyl-carrier protein (R04960, EC 2.3.1.179, 2.3.1.85). Catalysed by fatty acid synthase, animal type: FASN1, 105182544, 105185960, 105186768, 105182083, 105187141, 112588711, 105186441, 105180672, 105191040, 112590570, 105191892, 112590320, 105188623, 112589354, 105187401; 3-oxoacyl-[acyl-carrier-protein] synthase II: 105183612, 112588737, 105183865, 112590376, 112590571, 112590306.
14) 3-Oxodecanoyl-[acp] <=> (3R)-3-Hydroxydecanoyl-[acyl-carrier protein]. (3R)-3-Hydroxydecanoyl-[acyl-carrier protein] + NADP+ <=> 3-Oxodecanoyl-[acp] + NADPH (R04534, EC 2.3.1.85). Catalysed by fatty acid synthase, animal type: FASN1, 105182544, 105185960, 105186768, 105182083, 105187141, 112588711, 105186441, 105180672, 105191040, 112590570, 105191892, 112590320, 105188623, 112589354, 105187401.
15) (3R)-3-Hydroxydecanoyl-[acyl-carrier protein] <=> trans-Dec-2-enoyl-[acp]. (3R)-3-Hydroxydecanoyl-[acyl-carrier protein] <=> trans-Dec-2-enoyl-[acp] + H2O (R04535, EC 2.3.1.85, 4.2.1.-). Catalysed by fatty acid synthase, animal type: FASN1, 105182544, 105185960, 105186768, 105182083, 105187141, 112588711, 105186441, 105180672, 105191040, 112590570, 105191892, 112590320, 105188623, 112589354, 105187401; 3-hydroxyacyl-thioester dehydratase, animal type: 109503685.
16) trans-Dec-2-enoyl-[acp] <=> Decanoyl-[acp]. Decanoyl-[acp] + NADP+ <=> trans-Dec-2-enoyl-[acp] + NADPH + H+ (R04962, EC 2.3.1.85, 1.3.1.-). Catalysed by fatty acid synthase, animal type: FASN1, 105182544, 105185960, 105186768, 105182083, 105187141, 112588711, 105186441, 105180672, 105191040, 112590570, 105191892, 112590320, 105188623, 112589354, 105187401; mitochondrial enoyl-[acyl-carrier protein] reductase / trans-2-enoyl-CoA reductase: 105185746.
17) Decanoyl-[acp] + Malonyl-[acyl-carrier protein] => 3-Oxododecanoyl-[acp]. Decanoyl-[acp] + Malonyl-[acyl-carrier protein] <=> 3-Oxododecanoyl-[acp] + CO2 + Acyl-carrier protein (R04963, EC 2.3.1.179, 2.3.1.85). Catalysed by fatty acid synthase, animal type: FASN1, 105182544, 105185960, 105186768, 105182083, 105187141, 112588711, 105186441, 105180672, 105191040, 112590570, 105191892, 112590320, 105188623, 112589354, 105187401; 3-oxoacyl-[acyl-carrier-protein] synthase II: 105183612, 112588737, 105183865, 112590376, 112590571, 112590306.
18) 3-Oxododecanoyl-[acp] <=> (3R)-3-Hydroxydodecanoyl-[acyl-carrier protein]. (3R)-3-Hydroxydodecanoyl-[acyl-carrier protein] + NADP+ <=> 3-Oxododecanoyl-[acp] + NADPH + H+ (R04964, EC 2.3.1.85). Catalysed by fatty acid synthase, animal type: FASN1, 105182544, 105185960, 105186768, 105182083, 105187141, 112588711, 105186441, 105180672, 105191040, 112590570, 105191892, 112590320, 105188623, 112589354, 105187401.
19) (3R)-3-Hydroxydodecanoyl-[acyl-carrier protein] <=> trans-Dodec-2-enoyl-[acp]. (3R)-3-Hydroxydodecanoyl-[acyl-carrier protein] <=> trans-Dodec-2-enoyl-[acp] + H2O (R04965, EC 2.3.1.85, 4.2.1.-). Catalysed by fatty acid synthase, animal type: FASN1, 105182544, 105185960, 105186768, 105182083, 105187141, 112588711, 105186441, 105180672, 105191040, 112590570, 105191892, 112590320, 105188623, 112589354, 105187401; 3-hydroxyacyl-thioester dehydratase, animal type: 109503685.
20) trans-Dodec-2-enoyl-[acp] <=> Dodecanoyl-[acyl-carrier protein]. Dodecanoyl-[acyl-carrier protein] + NADP+ <=> trans-Dodec-2-enoyl-[acp] + NADPH + H+ (R04725, EC 2.3.1.85, 1.3.1.-). Catalysed by fatty acid synthase, animal type: FASN1, 105182544, 105185960, 105186768, 105182083, 105187141, 112588711, 105186441, 105180672, 105191040, 112590570, 105191892, 112590320, 105188623, 112589354, 105187401; mitochondrial enoyl-[acyl-carrier protein] reductase / trans-2-enoyl-CoA reductase: 105185746.
21) Dodecanoyl-[acyl-carrier protein] + Malonyl-[acyl-carrier protein] => 3-Oxotetradecanoyl-[acp]. Dodecanoyl-[acyl-carrier protein] + Malonyl-[acyl-carrier protein] <=> 3-Oxotetradecanoyl-[acp] + CO2 + Acyl-carrier protein (R04726, EC 2.3.1.179, 2.3.1.85). Catalysed by fatty acid synthase, animal type: FASN1, 105182544, 105185960, 105186768, 105182083, 105187141, 112588711, 105186441, 105180672, 105191040, 112590570, 105191892, 112590320, 105188623, 112589354, 105187401; 3-oxoacyl-[acyl-carrier-protein] synthase II: 105183612, 112588737, 105183865, 112590376, 112590571, 112590306.
22) 3-Oxotetradecanoyl-[acp] <=> (3R)-3-Hydroxytetradecanoyl-[acyl-carrier protein]. (3R)-3-Hydroxytetradecanoyl-[acyl-carrier protein] + NADP+ <=> 3-Oxotetradecanoyl-[acp] + NADPH + H+ (R04566, EC 2.3.1.85). Catalysed by fatty acid synthase, animal type: FASN1, 105182544, 105185960, 105186768, 105182083, 105187141, 112588711, 105186441, 105180672, 105191040, 112590570, 105191892, 112590320, 105188623, 112589354, 105187401.
23) (3R)-3-Hydroxytetradecanoyl-[acyl-carrier protein] <=> trans-Tetradec-2-enoyl-[acp]. (3R)-3-Hydroxytetradecanoyl-[acyl-carrier protein] <=> trans-Tetradec-2-enoyl-[acp] + H2O (R04568, EC 2.3.1.85, 4.2.1.-). Catalysed by fatty acid synthase, animal type: FASN1, 105182544, 105185960, 105186768, 105182083, 105187141, 112588711, 105186441, 105180672, 105191040, 112590570, 105191892, 112590320, 105188623, 112589354, 105187401; 3-hydroxyacyl-thioester dehydratase, animal type: 109503685.
24) trans-Tetradec-2-enoyl-[acp] <=> Tetradecanoyl-[acp]. Tetradecanoyl-[acp] + NADP+ <=> trans-Tetradec-2-enoyl-[acp] + NADPH + H+ (R04967, EC 2.3.1.85, 1.3.1.-). Catalysed by fatty acid synthase, animal type: FASN1, 105182544, 105185960, 105186768, 105182083, 105187141, 112588711, 105186441, 105180672, 105191040, 112590570, 105191892, 112590320, 105188623, 112589354, 105187401; mitochondrial enoyl-[acyl-carrier protein] reductase / trans-2-enoyl-CoA reductase: 105185746.
25) Tetradecanoyl-[acp] + Malonyl-[acyl-carrier protein] => 3-Oxohexadecanoyl-[acp]. Tetradecanoyl-[acp] + Malonyl-[acyl-carrier protein] <=> 3-Oxohexadecanoyl-[acp] + CO2 + Acyl-carrier protein (R04968, EC 2.3.1.179, 2.3.1.85). Catalysed by fatty acid synthase, animal type: FASN1, 105182544, 105185960, 105186768, 105182083, 105187141, 112588711, 105186441, 105180672, 105191040, 112590570, 105191892, 112590320, 105188623, 112589354, 105187401; 3-oxoacyl-[acyl-carrier-protein] synthase II: 105183612, 112588737, 105183865, 112590376, 112590571, 112590306.
26) 3-Oxohexadecanoyl-[acp] <=> (3R)-3-Hydroxypalmitoyl-[acyl-carrier protein]. (3R)-3-Hydroxypalmitoyl-[acyl-carrier protein] + NADP+ <=> 3-Oxohexadecanoyl-[acp] + NADPH + H+ (R04543, EC 2.3.1.85). Catalysed by fatty acid synthase, animal type: FASN1, 105182544, 105185960, 105186768, 105182083, 105187141, 112588711, 105186441, 105180672, 105191040, 112590570, 105191892, 112590320, 105188623, 112589354, 105187401.
27) (3R)-3-Hydroxypalmitoyl-[acyl-carrier protein] <=> trans-Hexadec-2-enoyl-[acp]. (3R)-3-Hydroxypalmitoyl-[acyl-carrier protein] <=> trans-Hexadec-2-enoyl-[acp] + H2O (R04544, EC 2.3.1.85, 4.2.1.-). Catalysed by fatty acid synthase, animal type: FASN1, 105182544, 105185960, 105186768, 105182083, 105187141, 112588711, 105186441, 105180672, 105191040, 112590570, 105191892, 112590320, 105188623, 112589354, 105187401; 3-hydroxyacyl-thioester dehydratase, animal type: 109503685.
28) trans-Hexadec-2-enoyl-[acp] <=> Hexadecanoyl-[acp]. Hexadecanoyl-[acp] + NADP+ <=> trans-Hexadec-2-enoyl-[acp] + NADPH + H+ (R04970, EC 2.3.1.85, 1.3.1.-). Catalysed by fatty acid synthase, animal type: FASN1, 105182544, 105185960, 105186768, 105182083, 105187141, 112588711, 105186441, 105180672, 105191040, 112590570, 105191892, 112590320, 105188623, 112589354, 105187401; mitochondrial enoyl-[acyl-carrier protein] reductase / trans-2-enoyl-CoA reductase: 105185746.

Reaction sequence 2
1) Acetyl-CoA <=> Malonyl-CoA. ATP + Acetyl-CoA + HCO3- <=> ADP + Orthophosphate + Malonyl-CoA (R00742, EC 6.4.1.2). Catalysed by acetyl-CoA carboxylase / biotin carboxylase 1: ACC (105192517).
2) Malonyl-CoA => Malonyl-[acyl-carrier protein]. Malonyl-CoA + Acyl-carrier protein <=> CoA + Malonyl-[acyl-carrier protein] (R01626, EC 2.3.1.39, 2.3.1.85). Catalysed by [acyl-carrier-protein] S-malonyltransferase: beg (105191938); fatty acid synthase, animal type: FASN1, 105182544, 105185960, 105186768, 105182083, 105187141, 112588711, 105186441, 105180672, 105191040, 112590570, 105191892, 112590320, 105188623, 112589354, 105187401.
3) From the substrate of step 1: Acetyl-CoA => Acetyl-[acyl-carrier protein]. Acetyl-CoA + Acyl-carrier protein <=> CoA + Acetyl-[acyl-carrier protein] (R01624, EC 2.3.1.85). Catalysed by fatty acid synthase, animal type: FASN1, 105182544, 105185960, 105186768, 105182083, 105187141, 112588711, 105186441, 105180672, 105191040, 112590570, 105191892, 112590320, 105188623, 112589354, 105187401.
4) Acetyl-[acyl-carrier protein] + Malonyl-[acyl-carrier protein] => Acetoacetyl-[acp]. Reaction R04355 (FASN1, 105182544, 105185960, 105186768, 105182083, 105187141, 112588711, 105186441, 105180672, 105191040, 112590570, 105191892, 112590320, 105188623, 112589354, 105187401, 105183612, 112588737, 105183865, 112590376, 112590571, 112590306), as in step 1 of reaction sequence 1.

Further reactions
* Hexadecanoic acid => Palmitoyl-CoA. ATP + Hexadecanoic acid + CoA <=> AMP + Palmitoyl-CoA + Diphosphate (R01280, EC 6.2.1.3). Catalysed by long-chain-fatty-acid---CoA ligase: Acsl (105181105), 105192391; long-chain-fatty-acid---CoA ligase: bgm (105190254).
* Acyl-[acyl-carrier protein] + Malonyl-[acyl-carrier protein] => 3-Oxoacyl-[acyl-carrier protein]. Acyl-[acyl-carrier protein] + Malonyl-[acyl-carrier protein] <=> 3-Oxoacyl-[acyl-carrier protein] + CO2 + Acyl-carrier protein (R02768, EC 2.3.1.179). Catalysed by 3-oxoacyl-[acyl-carrier-protein] synthase II: 105183612, 112588737, 105183865, 112590376, 112590571, 112590306.
* (3R)-3-Hydroxyacyl-[acyl-carrier protein] <=> trans-2,3-Dehydroacyl-[acyl-carrier protein]. (3R)-3-Hydroxyacyl-[acyl-carrier protein] <=> trans-2,3-Dehydroacyl-[acyl-carrier protein] + H2O (R10208, EC 4.2.1.-). Catalysed by 3-hydroxyacyl-thioester dehydratase, animal type: 109503685.
* trans-2,3-Dehydroacyl-[acyl-carrier protein] <=> Acyl-[acyl-carrier protein]. Acyl-[acyl-carrier protein] + NADP+ <=> trans-2,3-Dehydroacyl-[acyl-carrier protein] + NADPH + H+ (R01404, EC 1.3.1.-). Catalysed by fatty acid synthase, animal type: FASN1, 105182544, 105185960, 105186768, 105182083, 105187141, 112588711, 105186441, 105180672, 105191040, 112590570, 105191892, 112590320, 105188623, 112589354, 105187401; mitochondrial enoyl-[acyl-carrier protein] reductase / trans-2-enoyl-CoA reductase: 105185746.
* Hexadecanoyl-[acp] + Malonyl-[acyl-carrier protein] => 3-Oxostearoyl-[acp]. Hexadecanoyl-[acp] + Malonyl-[acyl-carrier protein] <=> 3-Oxostearoyl-[acp] + Acyl-carrier protein + CO2 (R07762, EC 2.3.1.179). Catalysed by 3-oxoacyl-[acyl-carrier-protein] synthase II: 105183612, 112588737, 105183865, 112590376, 112590571, 112590306.
* Tetradecanoyl-[acp] => Tetradecanoic acid. Tetradecanoyl-[acp] + H2O <=> Acyl-carrier protein + Tetradecanoic acid (R08159, EC 3.1.2.14). Catalysed by fatty acid synthase, animal type: FASN1, 105182544, 105185960, 105186768, 105182083, 105187141, 112588711, 105186441, 105180672, 105191040, 112590570, 105191892, 112590320, 105188623, 112589354, 105187401.
* Hexadecanoyl-[acp] => Hexadecanoic acid. Hexadecanoyl-[acp] + H2O <=> Acyl-carrier protein + Hexadecanoic acid (R01706, EC 2.3.1.85). Catalysed by fatty acid synthase, animal type: FASN1, 105182544, 105185960, 105186768, 105182083, 105187141, 112588711, 105186441, 105180672, 105191040, 112590570, 105191892, 112590320, 105188623, 112589354, 105187401.
* Malonyl-CoA + Acetyl-CoA => Long-chain fatty acid. Acetyl-CoA + n Malonyl-CoA + 2n NADPH + 2n H+ <=> Long-chain fatty acid + n CO2 + 2n NADP+ + (n+1) CoA + n H2O (R05188, EC 2.3.1.85). Catalysed by fatty acid synthase, animal type: FASN1, 105182544, 105185960, 105186768, 105182083, 105187141, 112588711, 105186441, 105180672, 105191040, 112590570, 105191892, 112590320, 105188623, 112589354, 105187401.
* Long-chain fatty acid => Long-chain acyl-CoA. ATP + Long-chain fatty acid + CoA <=> AMP + Diphosphate + Long-chain acyl-CoA (R00390, EC 6.2.1.3). Catalysed by long-chain-fatty-acid---CoA ligase: Acsl, 105192391; long-chain-fatty-acid---CoA ligase: bgm.

Other genes on the map
* ND-ACP (105189463): acyl carrier protein, mitochondrial isoform X1 [K03955]
* 105192687: estradiol 17-beta-dehydrogenase 8 [K13370; EC 1.1.1.62, 1.1.1.239]

Name of this pathway: Fatty acid biosynthesis - Harpegnathos saltator (Jerdon's jumping ant)
KEGG pathway hst00061
Class: Metabolism > Lipid metabolism

Modules complete in this genome
* beta-Oxidation, acyl-CoA synthesis (M00086)
* Fatty acid biosynthesis, initiation (M00082)
* Fatty acid biosynthesis, elongation (M00083)
